Biotin biosynthesis in Alteribacillus iranensis

Class: Cofactor biosynthesis. Proteins placed by automatic annotation (unreviewed entries).

Sub-pathway: biotin from 7,8-diaminononanoate
Step 2 of 2: biotin synthase (EC 2.8.1.6). Genes: bioB (SAMN05192532_10553, A0A1I2E308)
  (4R,5S)-dethiobiotin + (sulfur carrier)-SH + 2 reduced [2Fe-2S]-[ferredoxin] + 2 S-adenosyl-L-methionine = (sulfur carrier)-H + biotin + 2 5'-deoxyadenosine + 2 L-methionine + 2 oxidized [2Fe-2S]-[ferredoxin] [RHEA:22060]
